CLEC12A: predicted functional interactions
Reactome functional interaction network. Organism: Homo sapiens.

- CLEC12A has a predicted functional interaction (classifier score) with GAS6 (0.92).